# External stimuli response > pathogen > pattern-triggered immunity (PTI) network > fungal elicitor response

Organism: Daucus carota
Source: MapMan bin assignment (PLAZA 5.0)

External stimuli response > pathogen > pattern-triggered immunity (PTI) network > fungal elicitor response > CERK1-LYK5 chitin receptor complex (2):
- DCAR_028345
- DCAR_011313

External stimuli response > pathogen > pattern-triggered immunity (PTI) network > fungal elicitor response > chitin receptor protein kinase (CEBiP) (1):
- DCAR_006293

Identifier: 26.9.1.2
Parent bin: External stimuli response > pathogen > pattern-triggered immunity (PTI) network
Child terms with annotated genes: External stimuli response > pathogen > pattern-triggered immunity (PTI) network > fungal elicitor response > CERK1-LYK5 chitin receptor complex (2); External stimuli response > pathogen > pattern-triggered immunity (PTI) network > fungal elicitor response > chitin receptor protein kinase (CEBiP) (1)
